AGORA2 Pseudomonas stutzeri ATCC 17588 LMG 11199: Glycerophospholipid metabolism (part 1 of 2)
Organism: Pseudomonas stutzeri ATCC 17588 LMG 11199
139 reactions and 19 genes.
Reactions are grouped by the subsystem they have in other AGORA2 strains.

reaction | equation | compartment | EC | gene rule | PMID
AIHPDCOATA: 14-methyl-hexa-decanoyl-ACP[acyl-carrier-protein] transferase | 14-methyl-hexa-decanoyl-ACP + CoA ⇌ acyl carrier protein + fa12coa,Anteiso-C17:0 CoA Anteisoheptadecanoyl-CoA | cytoplasm | 2.3.1.180 | Psudomonas_stutzeri_ATCC_17588_LMG_11199__.RAST.CDS.127 or Psudomonas_stutzeri_ATCC_17588_LMG_11199__.RAST.CDS.2476 | -
2MBCOATA: 2-methylbutanoyl-CoA[acyl-carrier-protein] transferase | 2-methylbutanoyl-CoA(4-) + acyl carrier protein ⇌ 2-methylbutanoyl-ACP,2-methylbutyryl-ACP + CoA | cytoplasm | 2.3.1.180 | Psudomonas_stutzeri_ATCC_17588_LMG_11199__.RAST.CDS.2476 or Psudomonas_stutzeri_ATCC_17588_LMG_11199__.RAST.CDS.127 | -
AIPDCOATA: 12-methyl-tetra-decanoyl-ACP[acyl-carrier-protein] transferase | 12-methyl-tetra-decanoyl-ACP + CoA ⇌ acyl carrier protein + fa4coa,Anteiso-C15:0 CoA Anteisopentadecanoyl-CoA | cytoplasm | 2.3.1.180 | Psudomonas_stutzeri_ATCC_17588_LMG_11199__.RAST.CDS.127 or Psudomonas_stutzeri_ATCC_17588_LMG_11199__.RAST.CDS.2476 | -
IBCOATA: 2-methylpropionyl-CoA[acyl-carrier-protein] transferase | acyl carrier protein + isobutyryl-CoA(4-) ⇌ 2-methylpropionyl-ACP,isobutyryl-ACP + CoA | cytoplasm | 2.3.1.180 | Psudomonas_stutzeri_ATCC_17588_LMG_11199__.RAST.CDS.127 or Psudomonas_stutzeri_ATCC_17588_LMG_11199__.RAST.CDS.2476 | -
IHDCOATA: 14-methyl-pentadecanoyl-ACP[acyl-carrier-protein] transferase | 14-methyl-pentadecanoyl-ACP + CoA ⇌ acyl carrier protein + fa6coa,Iso-C16:0 CoA Isohexadecanoyl-CoA | cytoplasm | 2.3.1.180 | Psudomonas_stutzeri_ATCC_17588_LMG_11199__.RAST.CDS.2476 or Psudomonas_stutzeri_ATCC_17588_LMG_11199__.RAST.CDS.127 | -
IHPDCOATA: 15-methyl-hexa-decanoyl-ACP[acyl-carrier-protein] transferase | 15-methyl-hexa-decanoyl-ACP + CoA ⇌ acyl carrier protein + fa11coa, Iso-C17:0 CoA Isoheptadecanoyl-CoA | cytoplasm | 2.3.1.180 | Psudomonas_stutzeri_ATCC_17588_LMG_11199__.RAST.CDS.2476 or Psudomonas_stutzeri_ATCC_17588_LMG_11199__.RAST.CDS.127 | -
IPDCOATA: 13-methyl-tetra-decanoyl-ACP[acyl-carrier-protein] transferase | 13-methyl-tetra-decanoyl-ACP + CoA ⇌ acyl carrier protein + fa3coa,Iso-C15:0 CoA Isopentadecanoyl-CoA | cytoplasm | 2.3.1.180 | Psudomonas_stutzeri_ATCC_17588_LMG_11199__.RAST.CDS.2476 or Psudomonas_stutzeri_ATCC_17588_LMG_11199__.RAST.CDS.127 | -
ITDCOATA: 12-methyl-tridecanoyl-ACP[acyl-carrier-protein] transferase | 12-methyl-tridecanoyl-ACP + CoA ⇌ acyl carrier protein + fa1coa,Iso-C14:0 CoA Isotetradecanoyl-CoA | cytoplasm | 2.3.1.180 | Psudomonas_stutzeri_ATCC_17588_LMG_11199__.RAST.CDS.127 or Psudomonas_stutzeri_ATCC_17588_LMG_11199__.RAST.CDS.2476 | -
IVCOATA: 3-methylbutanoyl-CoA[acyl-carrier-protein] transferase | acyl carrier protein + Isovaleryl-CoA ⇌ 3-methylbutanoyl-ACP,isovaleryl-ACP + CoA | cytoplasm | 2.3.1.180 | Psudomonas_stutzeri_ATCC_17588_LMG_11199__.RAST.CDS.127 or Psudomonas_stutzeri_ATCC_17588_LMG_11199__.RAST.CDS.2476 | -
PMTCOATA: hexadecanoyl-ACP[acyl-carrier-protein] transferase | CoA + Palmitoyl-ACP (n-C16:0ACP) ⇌ acyl carrier protein + Palmitoyl-CoA (n-C16:0CoA) | cytoplasm | 2.3.1.180 | Psudomonas_stutzeri_ATCC_17588_LMG_11199__.RAST.CDS.127 or Psudomonas_stutzeri_ATCC_17588_LMG_11199__.RAST.CDS.2476 | -
STCOATA: stearyl-ACP[acyl-carrier-protein] transferase | CoA + Octadecanoyl-ACP (n-C18:0ACP) ⇌ acyl carrier protein + Stearoyl-CoA (n-C18:0CoA) | cytoplasm | 2.3.1.180 | Psudomonas_stutzeri_ATCC_17588_LMG_11199__.RAST.CDS.2476 or Psudomonas_stutzeri_ATCC_17588_LMG_11199__.RAST.CDS.127 | -
TDCOATA: tetradecanoyl-ACP[acyl-carrier-protein] transferase | CoA + Myristoyl-ACP (n-C14:0ACP) ⇌ acyl carrier protein + Tetradecanoyl-CoA (n-C14:0CoA) | cytoplasm | 2.3.1.180 | Psudomonas_stutzeri_ATCC_17588_LMG_11199__.RAST.CDS.127 or Psudomonas_stutzeri_ATCC_17588_LMG_11199__.RAST.CDS.2476 | -
ACOAAGPAT140: myristoyl-1-acylglycerol-3-phosphate O-acyltransferase | 1-tetradecanoyl-sn-glycerol 3-phosphate + Tetradecanoyl-CoA (n-C14:0CoA) → CoA + 1,2-ditetradecanoyl-sn-glycerol 3-phosphate | cytoplasm | 2.3.1.51 | Psudomonas_stutzeri_ATCC_17588_LMG_11199__.RAST.CDS.1534 | -
DASYN140: CDP-diacylglycerol synthetase (n-C14:0) | CTP + H+ + 1,2-ditetradecanoyl-sn-glycerol 3-phosphate → CDP-1,2-ditetradecanoylglycerol + Diphosphate | cytoplasm | 2.7.7.41 | Psudomonas_stutzeri_ATCC_17588_LMG_11199__.RAST.CDS.1094 | -
PGSA140: Phosphatidylglycerol synthase (n-C14:0) | CDP-1,2-ditetradecanoylglycerol + Glycerol 3-phosphate → CMP + H+ + Phosphatidylglycerophosphate (ditetradecanoyl, n-C14:0) | cytoplasm | 2.7.8.5 | Psudomonas_stutzeri_ATCC_17588_LMG_11199__.RAST.CDS.3218 | -
PGPP140: phosphatidylglycerol phosphate phosphatase (n-C14:0) | H2O + Phosphatidylglycerophosphate (ditetradecanoyl, n-C14:0) → Phosphatidylglycerol (ditetradecanoyl, n-C14:0) + phosphate | cytoplasm | 3.1.3.27 | Psudomonas_stutzeri_ATCC_17588_LMG_11199__.RAST.CDS.1841 | -
CLPNS140: myristoyl-cardiolipin synthase | 2 Phosphatidylglycerol (ditetradecanoyl, n-C14:0) ⇌ cardiolipin (tetratetradecanoyl, n-C14:0) + Glycerol | cytoplasm | 2.7.8.- | Psudomonas_stutzeri_ATCC_17588_LMG_11199__.RAST.CDS.1530 or Psudomonas_stutzeri_ATCC_17588_LMG_11199__.RAST.CDS.3287 | -
CLPNS160: palmitoyl-cardiolipin synthase | 2 Phosphatidylglycerol (dihexadecanoyl, n-C16:0) ⇌ cardiolipin (tetrahexadecanoyl, n-C16:0) + Glycerol | cytoplasm | 2.7.8.- | Psudomonas_stutzeri_ATCC_17588_LMG_11199__.RAST.CDS.1530 or Psudomonas_stutzeri_ATCC_17588_LMG_11199__.RAST.CDS.3287 | -
CLPNS180: stearoyl-cardiolipin synthase | 2 Phosphatidylglycerol (dioctadecanoyl, n-C18:0) ⇌ cardiolipin (tetraoctadecanoyl, n-C18:0) + Glycerol | cytoplasm | 2.7.8.- | Psudomonas_stutzeri_ATCC_17588_LMG_11199__.RAST.CDS.3287 or Psudomonas_stutzeri_ATCC_17588_LMG_11199__.RAST.CDS.1530 | -
CLPNSAI15: anteisopentadecanoyl-cardiolipin synthase | 2 Phosphatidylglycerol (12-methyl-tetradecanoyl, anteiso-C15) ⇌ cardiolipin (12-methyl-tetradecanoyl, anteiso-C15) + Glycerol | cytoplasm | 2.7.8.- | Psudomonas_stutzeri_ATCC_17588_LMG_11199__.RAST.CDS.3287 or Psudomonas_stutzeri_ATCC_17588_LMG_11199__.RAST.CDS.1530 | -
CLPNSAI17: anteisoheptadecanoyl-cardiolipin synthase | 2 Phosphatidylglycerol (14-methyl-hexadecanoyl, anteiso-C17) ⇌ cardiolipin (14-methyl-hexadecanoyl, anteiso-C17) + Glycerol | cytoplasm | 2.7.8.- | Psudomonas_stutzeri_ATCC_17588_LMG_11199__.RAST.CDS.3287 or Psudomonas_stutzeri_ATCC_17588_LMG_11199__.RAST.CDS.1530 | -
CLPNSI14: isotetradecanoyl-cardiolipin synthase | 2 Phosphatidylglycerol (12-methyltridecanoyl, iso-C14) ⇌ cardiolipin (12-methyl-tridecanoyl, iso-C14) + Glycerol | cytoplasm | 2.7.8.- | Psudomonas_stutzeri_ATCC_17588_LMG_11199__.RAST.CDS.1530 or Psudomonas_stutzeri_ATCC_17588_LMG_11199__.RAST.CDS.3287 | -
CLPNSI15: isopentadecanoyl-cardiolipin synthase | 2 Phosphatidylglycerol (13-methyltetradecanoyl, iso-C15) ⇌ cardiolipin (13-methyl-tetradecanoyl, iso-C15) + Glycerol | cytoplasm | 2.7.8.- | Psudomonas_stutzeri_ATCC_17588_LMG_11199__.RAST.CDS.3287 or Psudomonas_stutzeri_ATCC_17588_LMG_11199__.RAST.CDS.1530 | -
CLPNSI16: isohexadecanoyl-cardiolipin synthase | 2 Phosphatidylglycerol (14-methylpentadecanoyl, iso-C16) ⇌ cardiolipin (14-methyl-pentadecanoyl, iso-C16) + Glycerol | cytoplasm | 2.7.8.- | Psudomonas_stutzeri_ATCC_17588_LMG_11199__.RAST.CDS.3287 or Psudomonas_stutzeri_ATCC_17588_LMG_11199__.RAST.CDS.1530 | -
CLPNSI17: isoheptadecanoyl-cardiolipin synthase | 2 Phosphatidylglycerol (15-methyl-hexadecanoyl, iso-C17) ⇌ cardiolipin (15-methyl-hexadecanoyl, iso-C17) + Glycerol | cytoplasm | 2.7.8.- | Psudomonas_stutzeri_ATCC_17588_LMG_11199__.RAST.CDS.1530 or Psudomonas_stutzeri_ATCC_17588_LMG_11199__.RAST.CDS.3287 | -
GLYK: Glycerol Kinase | ATP + Glycerol → ADP + Glycerol 3-phosphate + H+ | cytoplasm | 2.7.1.30 | Psudomonas_stutzeri_ATCC_17588_LMG_11199__.RAST.CDS.1032 | -
G3PAT120: glycerol-3-phosphate acyltransferase (C12:0) | Dodecanoyl-ACP (n-C12:0ACP) + Glycerol 3-phosphate → 1-acyl-sn-glycerol 3-phosphate(2-) + acyl carrier protein | cytoplasm | 2.3.1.15 | Psudomonas_stutzeri_ATCC_17588_LMG_11199__.RAST.CDS.2395 or (unknown gene and Psudomonas_stutzeri_ATCC_17588_LMG_11199__.RAST.CDS.2475) | -
AGPAT120: 1-tetradecanoyl-sn-glycerol 3-phosphate O-acyltransferase (n-C12:0) | 1-acyl-sn-glycerol 3-phosphate(2-) + Dodecanoyl-ACP (n-C12:0ACP) → acyl carrier protein + 1,2-didodecanoyl-sn-glycerol 3-phosphate | cytoplasm | 2.3.1.51 | Psudomonas_stutzeri_ATCC_17588_LMG_11199__.RAST.CDS.1534 | -
DASYN120: CDP-diacylglycerol synthetase (n-C12:0) | CTP + H+ + 1,2-didodecanoyl-sn-glycerol 3-phosphate → CDP-1,2-didodecanoylglycerol + Diphosphate | cytoplasm | 2.7.7.41 | Psudomonas_stutzeri_ATCC_17588_LMG_11199__.RAST.CDS.1094 | -
PGSA120: Phosphatidylglycerol synthase (n-C12:0) | CDP-1,2-didodecanoylglycerol + Glycerol 3-phosphate → CMP + H+ + Phosphatidylglycerophosphate (didodecanoyl, n-C12:0) | cytoplasm | 2.7.8.5 | Psudomonas_stutzeri_ATCC_17588_LMG_11199__.RAST.CDS.3218 | -
PGPP120: phosphatidylglycerol phosphate phosphatase (n-C14:0) | H2O + Phosphatidylglycerophosphate (didodecanoyl, n-C12:0) → Phosphatidylglycerol (didodecanoyl, n-C12:0) + phosphate | cytoplasm | 3.1.3.27 | Psudomonas_stutzeri_ATCC_17588_LMG_11199__.RAST.CDS.1841 | -
PSSA120: Phosphatidylserine syntase (n-C12:0) | CDP-1,2-didodecanoylglycerol + L-serine → CMP + H+ + phosphatidylserine (didodecanoyl, n-C12:0) | cytoplasm | 2.7.8.8 | Psudomonas_stutzeri_ATCC_17588_LMG_11199__.RAST.CDS.903 | -
PSD120: Phosphatidylserine decarboxylase (n-C12:0) | H+ + phosphatidylserine (didodecanoyl, n-C12:0) → CO2 + phosphatidylethanolamine (didodecanoyl, n-C12:0) | cytoplasm | 4.1.1.65 | Psudomonas_stutzeri_ATCC_17588_LMG_11199__.RAST.CDS.500 | -
G3PAT140: glycerol-3-phosphate acyltransferase (C14:0) | Glycerol 3-phosphate + Myristoyl-ACP (n-C14:0ACP) → 1-tetradecanoyl-sn-glycerol 3-phosphate + acyl carrier protein | cytoplasm | 2.3.1.15 | Psudomonas_stutzeri_ATCC_17588_LMG_11199__.RAST.CDS.2395 or (Psudomonas_stutzeri_ATCC_17588_LMG_11199__.RAST.CDS.2475 and unknown gene) | -
AGPAT140: 1-tetradecanoyl-sn-glycerol 3-phosphate O-acyltransferase (n-C14:0) | 1-tetradecanoyl-sn-glycerol 3-phosphate + Myristoyl-ACP (n-C14:0ACP) → acyl carrier protein + 1,2-ditetradecanoyl-sn-glycerol 3-phosphate | cytoplasm | 2.3.1.51 | Psudomonas_stutzeri_ATCC_17588_LMG_11199__.RAST.CDS.1534 | -
G3PAT141: glycerol-3-phosphate acyltransferase (C14:1) | Glycerol 3-phosphate + cis-tetradec-7-enoyl-[acyl-carrier protein] (n-C14:1) → 1-tetradec-7-enoyl-sn-glycerol 3-phosphate + acyl carrier protein | cytoplasm | 2.3.1.15 | Psudomonas_stutzeri_ATCC_17588_LMG_11199__.RAST.CDS.2395 or (unknown gene and Psudomonas_stutzeri_ATCC_17588_LMG_11199__.RAST.CDS.2475) | -
AGPAT141: 1-tetradec-7-enoyl-sn-glycerol 3-phosphate O-acyltransferase (n-C14:1) | 1-tetradec-7-enoyl-sn-glycerol 3-phosphate + cis-tetradec-7-enoyl-[acyl-carrier protein] (n-C14:1) → acyl carrier protein + 1,2-ditetradec-7-enoyl-sn-glycerol 3-phosphate | cytoplasm | 2.3.1.51 | Psudomonas_stutzeri_ATCC_17588_LMG_11199__.RAST.CDS.1534 | -
DASYN141: CDP-diacylglycerol synthetase (n-C14:1) | CTP + H+ + 1,2-ditetradec-7-enoyl-sn-glycerol 3-phosphate → CDP-1,2-ditetradec-7-enoylglycerol + Diphosphate | cytoplasm | 2.7.7.41 | Psudomonas_stutzeri_ATCC_17588_LMG_11199__.RAST.CDS.1094 | -
PGSA141: Phosphatidylglycerol synthase (n-C14:1) | CDP-1,2-ditetradec-7-enoylglycerol + Glycerol 3-phosphate → CMP + H+ + Phosphatidylglycerophosphate (ditetradec-7-enoyl, n-C14:1) | cytoplasm | 2.7.8.5 | Psudomonas_stutzeri_ATCC_17588_LMG_11199__.RAST.CDS.3218 | -
PGPP141: phosphatidylglycerol phosphate phosphatase (n-C14:1) | H2O + Phosphatidylglycerophosphate (ditetradec-7-enoyl, n-C14:1) → Phosphatidylglycerol (ditetradec-7-enoyl, n-C14:1) + phosphate | cytoplasm | 3.1.3.27 | Psudomonas_stutzeri_ATCC_17588_LMG_11199__.RAST.CDS.1841 | -
PSSA141: Phosphatidylserine syntase (n-C14:1) | CDP-1,2-ditetradec-7-enoylglycerol + L-serine → CMP + H+ + phosphatidylserine (ditetradec-7-enoyl, n-C14:1) | cytoplasm | 2.7.8.8 | Psudomonas_stutzeri_ATCC_17588_LMG_11199__.RAST.CDS.903 | -
PSD141: Phosphatidylserine decarboxylase (n-C14:1) | H+ + phosphatidylserine (ditetradec-7-enoyl, n-C14:1) → CO2 + phosphatidylethanolamine (ditetradec-7-enoyl, n-C14:1) | cytoplasm | 4.1.1.65 | Psudomonas_stutzeri_ATCC_17588_LMG_11199__.RAST.CDS.500 | -
G3PAT160: glycerol-3-phosphate acyltransferase (C16:0) | Glycerol 3-phosphate + Palmitoyl-ACP (n-C16:0ACP) → 1-hexadecanoyl-sn-glycerol 3-phosphate + acyl carrier protein | cytoplasm | 2.3.1.15 | Psudomonas_stutzeri_ATCC_17588_LMG_11199__.RAST.CDS.2395 or (Psudomonas_stutzeri_ATCC_17588_LMG_11199__.RAST.CDS.2475 and unknown gene) | -
ACOAAGPAT160: palmitoyl-1-acylglycerol-3-phosphate O-acyltransferase | 1-hexadecanoyl-sn-glycerol 3-phosphate + Palmitoyl-CoA (n-C16:0CoA) → CoA + 1,2-dihexadecanoyl-sn-glycerol 3-phosphate | cytoplasm | 2.3.1.51 | Psudomonas_stutzeri_ATCC_17588_LMG_11199__.RAST.CDS.1534 | -
DASYN160: CDP-diacylglycerol synthetase (n-C16:0) | CTP + H+ + 1,2-dihexadecanoyl-sn-glycerol 3-phosphate → CDP-1,2-dihexadecanoylglycerol + Diphosphate | cytoplasm | 2.7.7.41 | Psudomonas_stutzeri_ATCC_17588_LMG_11199__.RAST.CDS.1094 | -
PGSA160: Phosphatidylglycerol synthase (n-C16:0) | CDP-1,2-dihexadecanoylglycerol + Glycerol 3-phosphate → CMP + H+ + Phosphatidylglycerophosphate (dihexadecanoyl, n-C16:0) | cytoplasm | 2.7.8.5 | Psudomonas_stutzeri_ATCC_17588_LMG_11199__.RAST.CDS.3218 | -
PGPP160: phosphatidylglycerol phosphate phosphatase (n-C16:0) | H2O + Phosphatidylglycerophosphate (dihexadecanoyl, n-C16:0) → Phosphatidylglycerol (dihexadecanoyl, n-C16:0) + phosphate | cytoplasm | 3.1.3.27 | Psudomonas_stutzeri_ATCC_17588_LMG_11199__.RAST.CDS.1841 | -
PSSA160: Phosphatidylserine syntase (n-C16:0) | CDP-1,2-dihexadecanoylglycerol + L-serine → CMP + H+ + phosphatidylserine (dihexadecanoyl, n-C16:0) | cytoplasm | 2.7.8.8 | Psudomonas_stutzeri_ATCC_17588_LMG_11199__.RAST.CDS.903 | -
PSD160: Phosphatidylserine decarboxylase (n-C16:0) | H+ + phosphatidylserine (dihexadecanoyl, n-C16:0) → CO2 + phosphatidylethanolamine (dihexadecanoyl, n-C16:0) | cytoplasm | 4.1.1.65 | Psudomonas_stutzeri_ATCC_17588_LMG_11199__.RAST.CDS.500 | -
AGPAT160: 1-hexadecanoyl-sn-glycerol 3-phosphate O-acyltransferase (n-C16:0) | 1-hexadecanoyl-sn-glycerol 3-phosphate + Palmitoyl-ACP (n-C16:0ACP) → acyl carrier protein + 1,2-dihexadecanoyl-sn-glycerol 3-phosphate | cytoplasm | 2.3.1.51 | Psudomonas_stutzeri_ATCC_17588_LMG_11199__.RAST.CDS.1534 | -
G3PAT161: glycerol-3-phosphate acyltransferase (C16:1) | Glycerol 3-phosphate + cis-hexadec-9-enoyl-[acyl-carrier protein] (n-C16:1) → 1-hexadec-9-enoyl-sn-glycerol 3-phosphate + acyl carrier protein | cytoplasm | 2.3.1.15 | Psudomonas_stutzeri_ATCC_17588_LMG_11199__.RAST.CDS.2395 or (Psudomonas_stutzeri_ATCC_17588_LMG_11199__.RAST.CDS.2475 and unknown gene) | -
AGPAT161: 1-hexadec-7-enoyl-sn-glycerol 3-phosphate O-acyltransferase (n-C16:1) | 1-hexadec-9-enoyl-sn-glycerol 3-phosphate + cis-hexadec-9-enoyl-[acyl-carrier protein] (n-C16:1) → acyl carrier protein + 1,2-dihexadec-9-enoyl-sn-glycerol 3-phosphate | cytoplasm | 2.3.1.51 | Psudomonas_stutzeri_ATCC_17588_LMG_11199__.RAST.CDS.1534 | -
DASYN161: CDP-diacylglycerol synthetase (n-C16:1) | CTP + H+ + 1,2-dihexadec-9-enoyl-sn-glycerol 3-phosphate → CDP-1,2-dihexadec-9-enoylglycerol + Diphosphate | cytoplasm | 2.7.7.41 | Psudomonas_stutzeri_ATCC_17588_LMG_11199__.RAST.CDS.1094 | -
PGSA161: Phosphatidylglycerol synthase (n-C16:1) | CDP-1,2-dihexadec-9-enoylglycerol + Glycerol 3-phosphate → CMP + H+ + Phosphatidylglycerophosphate (dihexadec-9-enoyl, n-C16:1) | cytoplasm | 2.7.8.5 | Psudomonas_stutzeri_ATCC_17588_LMG_11199__.RAST.CDS.3218 | -
PGPP161: phosphatidylglycerol phosphate phosphatase (n-C16:1) | H2O + Phosphatidylglycerophosphate (dihexadec-9-enoyl, n-C16:1) → Phosphatidylglycerol (dihexadec-9-enoyl, n-C16:1) + phosphate | cytoplasm | 3.1.3.27 | Psudomonas_stutzeri_ATCC_17588_LMG_11199__.RAST.CDS.1841 | -
PSSA161: Phosphatidylserine syntase (n-C16:1) | CDP-1,2-dihexadec-9-enoylglycerol + L-serine → CMP + H+ + phosphatidylserine (dihexadec-9-enoyl, n-C16:1) | cytoplasm | 2.7.8.8 | Psudomonas_stutzeri_ATCC_17588_LMG_11199__.RAST.CDS.903 | -
PSD161: Phosphatidylserine decarboxylase (n-C16:1) | H+ + phosphatidylserine (dihexadec-9-enoyl, n-C16:1) → CO2 + phosphatidylethanolamine (dihexadec-9enoyl, n-C16:1) | cytoplasm | 4.1.1.65 | Psudomonas_stutzeri_ATCC_17588_LMG_11199__.RAST.CDS.500 | -
G3PAT180: glycerol-3-phosphate acyltransferase (C18:0) | Glycerol 3-phosphate + Octadecanoyl-ACP (n-C18:0ACP) → 1-octadecanoyl-sn-glycerol 3-phosphate + acyl carrier protein | cytoplasm | 2.3.1.15 | Psudomonas_stutzeri_ATCC_17588_LMG_11199__.RAST.CDS.2395 or (Psudomonas_stutzeri_ATCC_17588_LMG_11199__.RAST.CDS.2475 and unknown gene) | -
ACOAAGPAT180: stearoyl-1-acylglycerol-3-phosphate O-acyltransferase | 1-octadecanoyl-sn-glycerol 3-phosphate + Stearoyl-CoA (n-C18:0CoA) → CoA + 1,2-dioctadecanoyl-sn-glycerol 3-phosphate | cytoplasm | 2.3.1.51 | Psudomonas_stutzeri_ATCC_17588_LMG_11199__.RAST.CDS.1534 | -
DASYN180: CDP-diacylglycerol synthetase (n-C18:0) | CTP + H+ + 1,2-dioctadecanoyl-sn-glycerol 3-phosphate → CDP-1,2-dioctadecanoylglycerol + Diphosphate | cytoplasm | 2.7.7.41 | Psudomonas_stutzeri_ATCC_17588_LMG_11199__.RAST.CDS.1094 | -
PGSA180: Phosphatidylglycerol synthase (n-C18:0) | CDP-1,2-dioctadecanoylglycerol + Glycerol 3-phosphate → CMP + H+ + Phosphatidylglycerophosphate (dioctadecanoyl, n-C18:0) | cytoplasm | 2.7.8.5 | Psudomonas_stutzeri_ATCC_17588_LMG_11199__.RAST.CDS.3218 | -
PGPP180: phosphatidylglycerol phosphate phosphatase (n-C18:0) | H2O + Phosphatidylglycerophosphate (dioctadecanoyl, n-C18:0) → Phosphatidylglycerol (dioctadecanoyl, n-C18:0) + phosphate | cytoplasm | 3.1.3.27 | Psudomonas_stutzeri_ATCC_17588_LMG_11199__.RAST.CDS.1841 | -
PSSA180: Phosphatidylserine syntase (n-C18:0) | CDP-1,2-dioctadecanoylglycerol + L-serine → CMP + H+ + phosphatidylserine (dioctadecanoyl, n-C18:0) | cytoplasm | 2.7.8.8 | Psudomonas_stutzeri_ATCC_17588_LMG_11199__.RAST.CDS.903 | -
PSD180: Phosphatidylserine decarboxylase (n-C18:0) | H+ + phosphatidylserine (dioctadecanoyl, n-C18:0) → CO2 + phosphatidylethanolamine (dioctadecanoyl, n-C18:0) | cytoplasm | 4.1.1.65 | Psudomonas_stutzeri_ATCC_17588_LMG_11199__.RAST.CDS.500 | -
AGPAT180: 1-octadecanoyl-sn-glycerol 3-phosphate O-acyltransferase (n-C18:0) | 1-octadecanoyl-sn-glycerol 3-phosphate + Octadecanoyl-ACP (n-C18:0ACP) → acyl carrier protein + 1,2-dioctadecanoyl-sn-glycerol 3-phosphate | cytoplasm | 2.3.1.51 | Psudomonas_stutzeri_ATCC_17588_LMG_11199__.RAST.CDS.1534 | -
G3PAT181: glycerol-3-phosphate acyltransferase (C18:1) | Glycerol 3-phosphate + cis-octadec-11-enoyl-[acyl-carrier protein] (n-C18:1) → 1-octadec-11-enoyl-sn-glycerol 3-phosphate + acyl carrier protein | cytoplasm | 2.3.1.15 | Psudomonas_stutzeri_ATCC_17588_LMG_11199__.RAST.CDS.2395 or (Psudomonas_stutzeri_ATCC_17588_LMG_11199__.RAST.CDS.2475 and unknown gene) | -
AGPAT181: 1-octadec-7-enoyl-sn-glycerol 3-phosphate O-acyltransferase (n-C18:1) | 1-octadec-11-enoyl-sn-glycerol 3-phosphate + cis-octadec-11-enoyl-[acyl-carrier protein] (n-C18:1) → acyl carrier protein + 1,2-dioctadec-11-enoyl-sn-glycerol 3-phosphate | cytoplasm | 2.3.1.51 | Psudomonas_stutzeri_ATCC_17588_LMG_11199__.RAST.CDS.1534 | -
DASYN181: CDP-diacylglycerol synthetase (n-C18:1) | CTP + H+ + 1,2-dioctadec-11-enoyl-sn-glycerol 3-phosphate → CDP-1,2-dioctadec-11-enoylglycerol + Diphosphate | cytoplasm | 2.7.7.41 | Psudomonas_stutzeri_ATCC_17588_LMG_11199__.RAST.CDS.1094 | -
PGSA181: Phosphatidylglycerol synthase (n-C18:1) | CDP-1,2-dioctadec-11-enoylglycerol + Glycerol 3-phosphate → CMP + H+ + Phosphatidylglycerophosphate (dioctadec-11-enoyl, n-C18:1) | cytoplasm | 2.7.8.5 | Psudomonas_stutzeri_ATCC_17588_LMG_11199__.RAST.CDS.3218 | -
PGPP181: phosphatidylglycerol phosphate phosphatase (n-C18:1) | H2O + Phosphatidylglycerophosphate (dioctadec-11-enoyl, n-C18:1) → Phosphatidylglycerol (dioctadec-11-enoyl, n-C18:1) + phosphate | cytoplasm | 3.1.3.27 | Psudomonas_stutzeri_ATCC_17588_LMG_11199__.RAST.CDS.1841 | -
PSSA181: Phosphatidylserine syntase (n-C18:1) | CDP-1,2-dioctadec-11-enoylglycerol + L-serine → CMP + H+ + phosphatidylserine (dioctadec-11-enoyl, n-C18:1) | cytoplasm | 2.7.8.8 | Psudomonas_stutzeri_ATCC_17588_LMG_11199__.RAST.CDS.903 | -
PSD181: Phosphatidylserine decarboxylase (n-C18:1) | H+ + phosphatidylserine (dioctadec-11-enoyl, n-C18:1) → CO2 + phosphatidylethanolamine (dioctadec-11-enoyl, n-C18:1) | cytoplasm | 4.1.1.65 | Psudomonas_stutzeri_ATCC_17588_LMG_11199__.RAST.CDS.500 | -
G3PATAI15: anteisopentadecanoyl-glycerol-3-phosphate O-acyltransferase | fa4coa,Anteiso-C15:0 CoA Anteisopentadecanoyl-CoA + Glycerol 3-phosphate + H+ → 1-anteisopentadecanoyl-sn-glycerol 3-phosphate (12-methyl-tetradecanoyl, anteiso-C15) + CoA | cytoplasm | 2.3.1.15 | Psudomonas_stutzeri_ATCC_17588_LMG_11199__.RAST.CDS.2395 or (Psudomonas_stutzeri_ATCC_17588_LMG_11199__.RAST.CDS.2475 and unknown gene) | -